Chondroitin sulfate biosynthesis in Gongylonema pulchrum

Class: Glycan metabolism. Proteins placed by automatic annotation (unreviewed entries).

Member: protein xylosyltransferase (EC 2.4.2.26). Genes: GPUH_LOCUS11052 (A0A3P7MK22)
  L-seryl-[protein] + UDP-alpha-D-xylose = 3-O-(beta-D-xylosyl)-L-seryl-[protein] + UDP + H(+) [RHEA:50192]
